TRNA-queuosine biosynthesis in Paracidovorax anthurii

Class: tRNA modification. Proteins placed by automatic annotation (unreviewed entries).

Member: preQ1 synthase (EC 1.7.1.13). Genes: queF (AX018_10192, A0A328Z6U9)
  7-aminomethyl-7-carbaguanine + 2 NADP(+) = 7-cyano-7-carbaguanine + 2 NADPH + 3 H(+) [RHEA:13409]
Member: tRNA-guanosine(34) preQ1 transglycosylase (EC 2.4.2.29). Genes: tgt (AX018_10363, A0A328YWK8)
  7-aminomethyl-7-carbaguanine + guanosine(34) in tRNA = 7-aminomethyl-7-carbaguanosine(34) in tRNA + guanine [RHEA:24104]
Member: S-adenosylmethionine:tRNA ribosyltransferase-isomerase (EC 2.4.99.17). Genes: queA (AX018_10825, A0A328YHW4)
  7-aminomethyl-7-carbaguanosine(34) in tRNA + S-adenosyl-L-methionine = epoxyqueuosine(34) in tRNA + adenine + L-methionine + 2 H(+) [RHEA:32155]
Member: epoxyqueuosine reductase (EC 1.17.99.6). Genes: queG (AX018_101632, A0A328ZC51), queH (AX018_100162, A0A328ZW69)
  epoxyqueuosine(34) in tRNA + AH2 = queuosine(34) in tRNA + A + H2O [RHEA:32159]
